MapMan bin: Lipid metabolism > fatty acid biosynthesis > citrate shuttle > cytosolic NADP-dependent malic enzyme
Species: Sequoiadendron giganteum
Database: MapMan bin assignment (PLAZA 5.0)
Identifier: 5.1.1.4
Parent bin: Lipid metabolism > fatty acid biosynthesis > citrate shuttle

Genes assigned to this bin (3):
- SEGI_12361
- SEGI_19453
- SEGI_29620
